A KEGG organism pathway
Organism: Pseudomonas viridinivis (Prokaryotes > Bacteria > other Gammaproteobacteria > Pseudomonas)
The steps and any description are KEGG's general ones. This genome's genes are matched to them by orthology.
Only part of this genome's gene assignments is listed here.

Reactions:
* Formaldehyde => Formate. Formaldehyde + NAD+ + H2O <=> Formate + NADH + H+ (R00604, EC 1.2.1.46). Catalysed by glutathione-independent formaldehyde dehydrogenase: fdhA (AABC73_26880).

Name of this pathway: Chloroalkane and chloroalkene degradation - Pseudomonas viridinivis
KEGG pathway pvii00625
Class: Metabolism > Xenobiotics biodegradation and metabolism
